Divinyl ether biosynthesis II (13-LOX)

Organism: Erythranthe guttata
Source: Plant Reactome R-MGU-1119566; GO: ether biosynthetic process (GO:1901503)

Inferred computationally, by protein orthology, from the curated rice pathway; names of forms and residue numbers follow that pathway's proteins.

Part of: Secondary metabolism

Steps:

Reaction 1: Lipoxygenase
Equation: LINA + O2 -> 13-HPOD
Compartment: cytosol
Where:
  LINA = linoleic acid
  13-HPOD = 13(S)-HPODE